Glycerol degradation via glycerol kinase pathway in Francisella opportunistica

Class: Polyol metabolism. Proteins placed by automatic annotation (unreviewed entries).

Sub-pathway: sn-glycerol 3-phosphate from glycerol
Step 1 of 1: glycerol kinase (EC 2.7.1.30). Genes: glpK (CGC43_07845, A0A345JT43)
  glycerol + ATP = sn-glycerol 3-phosphate + ADP + H(+) [RHEA:21644]
